One subsystem of EMBL GEMs Rhodobacter vinaykumarii DSM 18714, a genome-scale metabolic model of Rhodobacter vinaykumarii DSM 18714: 14 reactions and 1 gene.
The model file names no subsystems; reactions are grouped by the subsystem or pathway that their identifiers have in BiGG, VMH, KEGG or MetaCyc, so a group may be only a fragment of its pathway.

reaction | equation | compartment | EC | gene rule | PMID
DPHAPC100 | CoA + C10:0-Medium-chain length Polyhydroxyalkanoate. => (R)-Hydroxydecanoyl-CoA + Medium-chain length Polyhydroxyalkanoate growing. | cytosol | - | - | -
PHAPC100 | (R)-Hydroxydecanoyl-CoA + Medium-chain length Polyhydroxyalkanoate growing. => CoA + C10:0-Medium-chain length Polyhydroxyalkanoate. | cytosol | - | WP_083947574.1 | -
PHAPC120 | (R)-3-Hydroxydodecanoyl-CoA + Medium-chain length Polyhydroxyalkanoate growing. => CoA + C12:0-Medium-chain length Polyhydroxyalkanoate. | cytosol | - | WP_083947574.1 | -
DPHAPC120 | CoA + C12:0-Medium-chain length Polyhydroxyalkanoate. => (R)-3-Hydroxydodecanoyl-CoA + Medium-chain length Polyhydroxyalkanoate growing. | cytosol | - | - | -
PHAPC121 | (R)-Hydroxydodecanoyl-5-en-CoA + Medium-chain length Polyhydroxyalkanoate growing. => CoA + C12:1-Medium-chain length Polyhydroxyalkanoate. | cytosol | - | WP_083947574.1 | -
DPHAPC121 | CoA + C12:1-Medium-chain length Polyhydroxyalkanoate. => (R)-Hydroxydodecanoyl-5-en-CoA + Medium-chain length Polyhydroxyalkanoate growing. | cytosol | - | - | -
PHAPC140 | (R)-3-hydroxytetradecanoyl-coa + Medium-chain length Polyhydroxyalkanoate growing. => CoA + C14:0-Medium-chain length Polyhydroxyalkanoate. | cytosol | - | WP_083947574.1 | -
DPHAPC140 | CoA + C14:0-Medium-chain length Polyhydroxyalkanoate. => (R)-3-hydroxytetradecanoyl-coa + Medium-chain length Polyhydroxyalkanoate growing. | cytosol | - | - | -
PHAPC141 | (R)-3-hydroxy-cis-myristol-7-eoyl-CoA + Medium-chain length Polyhydroxyalkanoate growing. => CoA + C14:1-Medium-chain length Polyhydroxyalkanoate. | cytosol | - | WP_083947574.1 | -
DPHAPC141 | CoA + C14:1-Medium-chain length Polyhydroxyalkanoate. => (R)-3-hydroxy-cis-myristol-7-eoyl-CoA + Medium-chain length Polyhydroxyalkanoate growing. | cytosol | - | - | -
PHAPC60 | (R)-Hydroxyhexanoyl-CoA + Medium-chain length Polyhydroxyalkanoate growing. => CoA + C6:0-Medium-chain length Polyhydroxyalkanoate | cytosol | - | WP_083947574.1 | -
DPHAPC60 | CoA + C6:0-Medium-chain length Polyhydroxyalkanoate => (R)-Hydroxyhexanoyl-CoA + Medium-chain length Polyhydroxyalkanoate growing. | cytosol | - | - | -
PHAPC80 | (R)-Hydroxyoctanoyl-CoA + Medium-chain length Polyhydroxyalkanoate growing. => CoA + C8:0-Medium-chain length Polyhydroxyalkanoate. | cytosol | - | WP_083947574.1 | -
DPHAPC80 | CoA + C8:0-Medium-chain length Polyhydroxyalkanoate. => (R)-Hydroxyoctanoyl-CoA + Medium-chain length Polyhydroxyalkanoate growing. | cytosol | - | - | -

Subsystem: PHAs Metabolism